Choline biosynthesis III

Organism: Arachis hypogaea
Source: Plant Reactome R-AHY-1119276; GO: choline biosynthetic process (GO:0042425)

Inferred computationally, by protein orthology, from the curated rice pathway; names of forms and residue numbers follow that pathway's proteins.

Parent pathway: Fatty acid and lipid metabolism

Steps in order:

Reaction 1: phosphoryl-choline+CTP->CDP-choline+diphosphate
ChoP + CTP → CDP-Cho + PPi
Compartment: cytosol
Catalyst: Homologues of choline-phosphate cytidylyltransferase, choline-phosphate cytidylyltransferase activity (EC 2.7.7.15)
Where:
  ChoP = phosphocholine
  CDP-Cho = CDP-choline
  Homologues of choline-phosphate cytidylyltransferase = any of arahy.Tifrunner.gnm2.ann2.Ah14g160900, LOC112796503, arahy.Tifrunner.gnm2.ann2.Ah07g142400, LOC112795597, LOC112766468, arahy.Tifrunner.gnm2.ann2.Ah14g016900
Follows, from another pathway: Choline biosynthesis I
Leads to: step 2

Reaction 2: CDP-choline+1,2-diacylglycerol->phosphatidylcholine+CMP
DAG + CDP-Cho → PC + CMP
Compartment: cytosol
Catalyst: Homologues of Diacylglycerol cholinephosphotransferase, diacylglycerol cholinephosphotransferase activity (EC 2.7.8.2)
Where:
  DAG = 1,2-diacyl-sn-glycerol
  PC = 1,2-diacyl-sn-glycero-3-phosphocholine
  CMP = cytidine 5'-monophosphate(2-)
  Homologues of Diacylglycerol cholinephosphotransferase = any of LOC112719727, LOC112750474, LOC112796034, LOC112802731
Leads to: step 3

Reaction 3: phosphatidylcholine+H2O->choline+1,2-diacylglycerol-3-phosphate
PC [cytosol] + H2O → PA [cytosol] + Cho [cytosol]
Catalyst: phospholipase D [cytosol], D-type glycerophospholipase activity (EC 3.1.4.4)
Where:
  PA = phosphatidate(2-)
  Cho = choline
  phospholipase D = any of Homologues of phospholipase D, LOC112741038
  Homologues of phospholipase D = any of arahy.Tifrunner.gnm2.ann2.Ah15g041100, arahy.Tifrunner.gnm2.ann2.Ah05g041100, LOC112705675, LOC112766895

Genes (29): LOC112705675, LOC112707457, LOC112719630, LOC112719634, LOC112719727, LOC112731709, LOC112741038, LOC112750474, LOC112766468, LOC112766895, LOC112773174, LOC112776219, LOC112782805, LOC112795597, LOC112796034, LOC112796503, LOC112796737, LOC112796744, LOC112796770, LOC112802731, arahy.Tifrunner.gnm2.ann2.Ah01g098500, arahy.Tifrunner.gnm2.ann2.Ah05g041100, arahy.Tifrunner.gnm2.ann2.Ah07g142400, arahy.Tifrunner.gnm2.ann2.Ah07g346400, arahy.Tifrunner.gnm2.ann2.Ah11g002200, arahy.Tifrunner.gnm2.ann2.Ah14g016900, arahy.Tifrunner.gnm2.ann2.Ah14g160900, arahy.Tifrunner.gnm2.ann2.Ah15g041100, arahy.Tifrunner.gnm2.ann2.Ah18g007600